Path2Models BMID000000140659: Isoquinoline alkaloid biosynthesis
Organism: Ruegeria sp. (strain TM1040)
4 reactions and 7 genes.
The model assigns no subsystems; reactions are grouped by the KEGG pathway of their KEGG reaction, so a group may be only a fragment of its pathway. Arrows are two-way because the pipeline did not curate directions.

1. 3,4-Dihydroxy-L-phenylalanine carboxy-lyase, EC 4.1.1.25, 4.1.1.28
   H(+) + L-dopa zwitterion <=> CO(2) + dopamine  (intracellular)
   Genes: TM1040_3466 or MetaCyc_GHCT_3527_MONOMER
   KEGG R02080

2. L-tyrosine carboxy-lyase (tyramine-forming), EC 4.1.1.25, 4.1.1.28
   H(+) + L-tyrosine zwitterion <=> CO(2) + tyramine  (intracellular)
   Genes: TM1040_3466
   KEGG R00736

3. L-tyrosine:2-oxoglutarate aminotransferase, EC 2.6.1.1, 2.6.1.5, 2.6.1.57, 2.6.1.9
   2-oxoglutarate + L-tyrosine zwitterion <=> 3-(4-hydroxyphenyl)pyruvate + L-glutamate  (intracellular)
   Genes: TM1040_1734 or TM1040_1981 or TM1040_2101 or TM1040_2635 or MetaCyc_GHCT_2680_MONOMER
   KEGG R00734

4. L-Tyrosine:oxygen oxidoreductase (deaminating), EC 1.4.3.2
   H(+) + H2O + dioxygen + L-tyrosine zwitterion <=> H(+) + NH4(+) + 3-(4-hydroxyphenyl)pyruvate + hydrogen peroxide  (intracellular)
   Genes: TM1040_1734 or TM1040_1981 or TM1040_2101 or TM1040_2635
   KEGG R00729

Genes: TM1040_3466, MetaCyc_GHCT_3527_MONOMER, TM1040_1734, TM1040_1981, TM1040_2101, TM1040_2635, MetaCyc_GHCT_2680_MONOMER